Organism: Pseudoclavibacter helvolus. Proteins placed by automatic annotation (unreviewed entries).

Sub-pathway: L-seryl-tRNA(Sec) from L-serine and tRNA(Sec)
Step 1 of 1: serine--tRNA ligase (EC 6.1.1.11). Genes: serS (FHX72_003309, A0A7W4USF9)
  tRNA(Ser) + L-serine + ATP = L-seryl-tRNA(Ser) + AMP + diphosphate + H(+) [RHEA:12292]
  tRNA(Sec) + L-serine + ATP = L-seryl-tRNA(Sec) + AMP + diphosphate + H(+) [RHEA:42580]

Pathway: selenocysteinyl-tRNA(Sec) biosynthesis (aminoacyl-trna biosynthesis) in Pseudoclavibacter helvolus.
